Pathway: Pentose phosphate pathway - Candidatus Thiothrix sulfatifontis
KEGG pathway tsj00030
Organism: Candidatus Thiothrix sulfatifontis (Prokaryotes > Bacteria > other Gammaproteobacteria > Thiothrix)
Genes are placed on KEGG's reference pathway by orthology. The organism may not use every step.
Only part of this genome's gene assignments is listed here.
Class: Metabolism > Carbohydrate metabolism

The pentose phosphate pathway is a process of glucose turnover that produces NADPH as reducing equivalents and pentoses as essential parts of nucleotides. There are two different phases in the pathway. One is irreversible oxidative phase in which glucose-6P is converted to ribulose-5P by oxidative decarboxylation, and NADPH is generated. The other is reversible non-oxidative phase in which phosphorylated sugars are interconverted to generate xylulose-5P, ribulose-5P, and ribose-5P. Phosphoribosyl pyrophosphate (PRPP) formed from ribose-5P is an activated compound used in the biosynthesis of histidine and purine/pyrimidine nucleotides. This pathway map also shows the Entner-Doudoroff pathway where 6-P-gluconate is dehydrated and then cleaved into pyruvate and glyceraldehyde-3P.

Pentose phosphate pathway (Pentose phosphate cycle) (module M00004, complete in this genome):
Step 1: beta-D-Glucose 6-phosphate => D-Glucono-1,5-lactone 6-phosphate. beta-D-Glucose 6-phosphate + NADP+ <=> D-Glucono-1,5-lactone 6-phosphate + NADPH + H+ (R02736, EC 1.1.1.363, 1.1.1.49). Catalysed by glucose-6-phosphate 1-dehydrogenase: zwf (L3K52_11325), zwf (L3K52_11665). Alternatively: beta-D-Glucose 6-phosphate + NAD+ <=> D-Glucono-1,5-lactone 6-phosphate + NADH + H+ (R10907, EC 1.1.1.363). Catalysed by glucose-6-phosphate 1-dehydrogenase: zwf.
Step 2: D-Glucono-1,5-lactone 6-phosphate => 6-Phospho-D-gluconate. D-Glucono-1,5-lactone 6-phosphate + H2O <=> 6-Phospho-D-gluconate (R02035, EC 3.1.1.31). Catalysed by 6-phosphogluconolactonase: pgl (L3K52_11330).
Step 3: 6-Phospho-D-gluconate => D-Ribulose 5-phosphate. 6-Phospho-D-gluconate + NADP+ <=> D-Ribulose 5-phosphate + CO2 + NADPH + H+ (R01528, EC 1.1.1.44). Catalysed by 6-phosphogluconate dehydrogenase: gnd (L3K52_11320). Alternatively: 6-Phospho-D-gluconate + NAD+ <=> D-Ribulose 5-phosphate + CO2 + NADH + H+ (R10221, EC 1.1.1.343). Catalysed by 6-phosphogluconate dehydrogenase: gnd.
Step 4: D-Ribulose 5-phosphate <=> D-Xylulose 5-phosphate (R01529, EC 5.1.3.1). Catalysed by ribulose-phosphate 3-epimerase: rpe (L3K52_15085).
Step 5: From the product of step 3: D-Ribulose 5-phosphate <=> D-Ribose 5-phosphate. D-Ribose 5-phosphate <=> D-Ribulose 5-phosphate (R01056, EC 5.3.1.6). Catalysed by ribose 5-phosphate isomerase A: rpiA (L3K52_05760).
Step 6: D-Ribose 5-phosphate + D-Xylulose 5-phosphate <=> Sedoheptulose 7-phosphate + D-Glyceraldehyde 3-phosphate. Sedoheptulose 7-phosphate + D-Glyceraldehyde 3-phosphate <=> D-Ribose 5-phosphate + D-Xylulose 5-phosphate (R01641, EC 2.2.1.1). Catalysed by transketolase: tkt (L3K52_04710).
Step 7: Sedoheptulose 7-phosphate + D-Glyceraldehyde 3-phosphate <=> D-Erythrose 4-phosphate + D-Fructose 6-phosphate (R08575, EC 2.2.1.2). Catalysed by transaldolase: tal (L3K52_12455).
Step 8: D-Erythrose 4-phosphate + D-Xylulose 5-phosphate <=> D-Fructose 6-phosphate + D-Glyceraldehyde 3-phosphate. D-Fructose 6-phosphate + D-Glyceraldehyde 3-phosphate <=> D-Erythrose 4-phosphate + D-Xylulose 5-phosphate (R01067, EC 2.2.1.1). Catalysed by transketolase: tkt.
Step 9: D-Fructose 6-phosphate <=> alpha-D-Glucose 6-phosphate. alpha-D-Glucose 6-phosphate <=> D-Fructose 6-phosphate (R13199, EC 5.3.1.9). Catalysed by glucose-6-phosphate isomerase: pgi (L3K52_02200).
Step 10: alpha-D-Glucose 6-phosphate <=> beta-D-Glucose 6-phosphate (R02739, EC 5.3.1.9). Catalysed by glucose-6-phosphate isomerase: pgi.

Entner-Doudoroff pathway, glucose-6P => glyceraldehyde-3P + pyruvate (module M00008, complete in this genome):
Step 1: beta-D-Glucose 6-phosphate => D-Glucono-1,5-lactone 6-phosphate. Reaction R02736 (zwf), as in step 1 of module M00004.
Step 2: D-Glucono-1,5-lactone 6-phosphate => 6-Phospho-D-gluconate. Reaction R02035 (pgl), as in step 2 of module M00004.
Step 3: 6-Phospho-D-gluconate => 2-Dehydro-3-deoxy-6-phospho-D-gluconate. 6-Phospho-D-gluconate <=> 2-Dehydro-3-deoxy-6-phospho-D-gluconate + H2O (R02036, EC 4.2.1.12). Catalysed by phosphogluconate dehydratase: edd (L3K52_11670).
Step 4: 2-Dehydro-3-deoxy-6-phospho-D-gluconate <=> D-Glyceraldehyde 3-phosphate + Pyruvate (R05605, EC 4.1.2.14). Catalysed by 2-dehydro-3-deoxyphosphogluconate aldolase / (4S)-4-hydroxy-2-oxoglutarate aldolase: eda (L3K52_11675).

Formaldehyde assimilation, ribulose monophosphate pathway (module M00345, partly present):
Step 1: D-Ribulose 5-phosphate + Formaldehyde <=> D-arabino-Hex-3-ulose 6-phosphate. Reaction R05338.
Step 2: D-arabino-Hex-3-ulose 6-phosphate <=> D-Fructose 6-phosphate. Reaction R05339.
Step 3: D-Fructose 6-phosphate => D-Fructose 1,6-bisphosphate. ATP + D-Fructose 6-phosphate <=> ADP + D-Fructose 1,6-bisphosphate (R00756, EC 2.7.1.11). Catalysed by ATP-dependent phosphofructokinase / diphosphate-dependent phosphofructokinase: L3K52_04600.
Step 4: D-Fructose 1,6-bisphosphate <=> D-Glyceraldehyde 3-phosphate. D-Fructose 1,6-bisphosphate <=> Glycerone phosphate + D-Glyceraldehyde 3-phosphate (R01068, EC 4.1.2.13). Catalysed by fructose-bisphosphate aldolase, class II: fba (L3K52_04730).

Further reactions:
D-Fructose 6-phosphate <=> D-Fructose 1,6-bisphosphate. Diphosphate + D-Fructose 6-phosphate <=> Orthophosphate + D-Fructose 1,6-bisphosphate (R00764, EC 2.7.1.90). Catalysed by ATP-dependent phosphofructokinase / diphosphate-dependent phosphofructokinase: L3K52_04600.
alpha-D-Glucose 6-phosphate <=> beta-D-Fructose 6-phosphate (R02740, EC 5.3.1.9). Catalysed by glucose-6-phosphate isomerase: pgi.
alpha-D-Ribose 1-phosphate <=> D-Ribose 5-phosphate (R01057, EC 5.4.2.2). Catalysed by phosphoglucomutase: L3K52_16785; phosphomannomutase / phosphoglucomutase: L3K52_10285.
D-Ribose 1,5-bisphosphate => 5-Phospho-alpha-D-ribose 1-diphosphate. D-Ribose 1,5-bisphosphate + ATP <=> 5-Phospho-alpha-D-ribose 1-diphosphate + ADP (R06836, EC 2.7.4.23). Catalysed by ribose 1,5-bisphosphokinase: phnN (L3K52_02485).

Modules complete in this genome:
Pentose phosphate pathway (Pentose phosphate cycle) (M00004)
Pentose phosphate pathway, oxidative phase, glucose-6P => ribulose-5P (M00006)
Pentose phosphate pathway, non-oxidative phase, fructose-6P => ribose-5P (M00007)
Entner-Doudoroff pathway, glucose-6P => glyceraldehyde-3P + pyruvate (M00008)
